# Drug metabolism - cytochrome P450 - Hetaerina americana (American ruby spot damselfly)
KEGG pathway hamr00982
Organism: Hetaerina americana (American ruby spot damselfly) (Eukaryotes > Animals > Insects > other Insecta)
The steps and any description are KEGG's general ones. This genome's genes are matched to them by orthology.
Class: Metabolism > Xenobiotics biodegradation and metabolism

[Reactions]
* Morphine (BAN) => Morphine-3-glucuronide. Morphine + UDP-glucuronate <=> Morphine-3-glucuronide + UDP (R08262, EC 2.4.1.17). Catalysed by glucuronosyltransferase: 139687637, 139693465, 139693801, 139694290, 139698936, 139700070.
* Morphine (BAN) => Morphine-6-glucuronide. Morphine + UDP-glucuronate <=> Morphine-6-glucuronide + UDP (R08263, EC 2.4.1.17). Catalysed by glucuronosyltransferase: 139687637, 139693465, 139693801, 139694290, 139698936, 139700070.
* Codeine (USP) => Codeine-6-glucuronide. UDP-glucuronate + Codeine <=> UDP + Codeine-6-glucuronide (R08261, EC 2.4.1.17). Catalysed by glucuronosyltransferase: 139687637, 139693465, 139693801, 139694290, 139698936, 139700070.
* Aldophosphamide => 4-Glutathionyl cyclophosphamide. Aldophosphamide + Glutathione <=> 4-Glutathionyl cyclophosphamide + H2O (R08280, EC 2.5.1.18). Catalysed by glutathione S-transferase: 139690305, 139691855, GstT3 (139691870), 139692611, 139695024, 139696399, 139698249, 139700889; prostaglandin-H2 D-isomerase / glutathione transferase: 139686723, 139686724, 139686725, 139686857, 139699102, 139700678, 139700976.
* Aldophosphamide => Alcophosphamide. Aldophosphamide + NADH + H+ <=> Alcophosphamide + NAD+ (R08281, EC 1.1.1.1). Catalysed by S-(hydroxymethyl)glutathione dehydrogenase / alcohol dehydrogenase: Fdh (139691253).
* 2-Phenyl-1,3-propanediol monocarbamate => 3-Carbamoyl-2-phenylpropionaldehyde. 2-Phenyl-1,3-propanediol monocarbamate + NAD+ <=> 3-Carbamoyl-2-phenylpropionaldehyde + NADH + H+ (R08306, EC 1.1.1.1). Catalysed by S-(hydroxymethyl)glutathione dehydrogenase / alcohol dehydrogenase: Fdh.
* 4-Hydroxy-5-phenyltetrahydro-1,3-oxazin-2-one => 5-Phenyl-1,3-oxazinane-2,4-dione. 4-Hydroxy-5-phenyltetrahydro-1,3-oxazin-2-one + NAD+ <=> 5-Phenyl-1,3-oxazinane-2,4-dione + NADH + H+ (R08310, EC 1.1.1.1). Catalysed by S-(hydroxymethyl)glutathione dehydrogenase / alcohol dehydrogenase: Fdh.
* Didemethylcitalopram => Citalopram aldehyde. Didemethylcitalopram + H2O + Oxygen <=> Citalopram aldehyde + Ammonia + Hydrogen peroxide (R08348, EC 1.4.3.4). Catalysed by monoamine oxidase: 139687339, 139688162.
* Demethylcitalopram => Citalopram aldehyde. Demethylcitalopram + Oxygen + H2O <=> Citalopram aldehyde + Methylamine + Hydrogen peroxide (R08347, EC 1.4.3.4). Catalysed by monoamine oxidase: 139687339, 139688162.
* Citalopram (USP/INN) => Citalopram aldehyde. Citalopram + Oxygen + H2O <=> Citalopram aldehyde + Dimethylamine + Hydrogen peroxide (R08346, EC 1.4.3.4). Catalysed by monoamine oxidase: 139687339, 139688162.
